# Protein translocation > chloroplast > thylakoid membrane SRP insertion system > membrane insertase (ALB3/ALB4)

Organism: Physcomitrium patens
Source: MapMan bin assignment (PLAZA 5.0)

Genes assigned to this bin (2):
- LOC112280136 (inner membrane protein PPF-1, chloroplastic)
- LOC112287624 (inner membrane protein PPF-1, chloroplastic)

Identifier: 23.1.7.5
Parent bin: Protein translocation > chloroplast > thylakoid membrane SRP insertion system
